1823756.4 (emmamglass/ProbioticsAndWomensHealth): Biotin metabolism
Organism: Peptidiphaga gingivicola
4 reactions and 3 genes.
The model file names no subsystems; reactions are grouped by the subsystem or pathway that their identifiers have in BiGG, VMH, KEGG or MetaCyc, so a group may be only a fragment of its pathway.
Gene identifiers with a prefix, such as actt:DDD63_04430, appear to be sequence matches in KEGG and can belong to other species.

reaction | equation | compartment | EC | gene rule | PMID
rxn00792_c: Biotin:CoA ligase (AMP-forming) | BIOT + ATP => Biotinyl-5-AMP + PPi | cytosol | 6.2.1.11, 6.3.4.10, 6.3.4.11 | actt:DDD63_04430 | -
rxn06864_c: Biotinyl-5'-AMP:apo-[carboxylase] ligase (AMP-forming) | Apo-[carboxylase] + Biotinyl-5-AMP <=> Holo-[carboxylase] + AMP + 2 H+ | cytosol | 6.3.4.10, 6.3.4.11, 6.3.4.15 | actt:DDD63_04430 | -
rxn27785_c: 7,8-Diaminononanoate:carbon-dioxide cyclo-ligase | 7-8-Diaminononanoate + ATP + CO2 => Dethiobiotin + ADP + Phosphate + 3 H+ | cytosol | 6.3.3.3 | sgl:SG1466 | -
rxn16573_c: Pimelyl-[Acyl-Carrier Protein] Methyl Ester Hydrolase | O-[S-(6-methoxycarbonylhexanoyl)pantetheine-4'-phosphoryl]-L-serine(1-) residue + H2O <=> 7-Hydroxy-7-oxoheptanoyl-[acyl-carrier protein] + Methanol | cytosol | 3.1.1.85 | ppsl:BJP27_12980 | -